MapMan bin: Lipid metabolism > glycerolipid metabolism > phosphatidylethanolamine biosynthesis > mitochondrial phosphatidylserine decarboxylation pathway > phosphatidylserine-transfer-dependent route
Species: Oryza sativa Japonica Group
Database: MapMan bin assignment (MapMan store resource 541)
Identifier: 5.2.4.3.1
Parent bin: Lipid metabolism > glycerolipid metabolism > phosphatidylethanolamine biosynthesis > mitochondrial phosphatidylserine decarboxylation pathway
Child terms with annotated genes: Lipid metabolism > glycerolipid metabolism > phosphatidylethanolamine biosynthesis > mitochondrial phosphatidylserine decarboxylation pathway > phosphatidylserine-transfer-dependent route > UPS2-Mdm35 phospholipid transfer complex (3)

Lipid metabolism > glycerolipid metabolism > phosphatidylethanolamine biosynthesis > mitochondrial phosphatidylserine decarboxylation pathway > phosphatidylserine-transfer-dependent route > UPS2-Mdm35 phospholipid transfer complex (3):
LOC107278595 LOC4330534 LOC4346853
